Organism: Selaginella moellendorffii
Source: MapMan bin assignment (PLAZA 5.0)

Genes assigned to this bin (1):
- SMO145G0008

MapMan bin: Enzyme classification > EC_6 ligases > EC_6.2 ligase forming carbon-sulfur bond
Identifier: 50.6.2
Parent bin: Enzyme classification > EC_6 ligases
